MapMan bin: Phytohormone action > brassinosteroid > biosynthesis
Species: Trochodendron aralioides
Database: MapMan bin assignment (PLAZA 5.0)
Identifier: 11.3.1
Parent bin: Phytohormone action > brassinosteroid
Child terms with annotated genes: Phytohormone action > brassinosteroid > biosynthesis > steroid 22-alpha-hydroxylase (DWF4) (1); Phytohormone action > brassinosteroid > biosynthesis > steroid 3-dehydrogenase (CPD) (3); Phytohormone action > brassinosteroid > biosynthesis > steroid 5-alpha-reductase (DET2) (1); Phytohormone action > brassinosteroid > biosynthesis > 3-epi-6-deoxocathasterone 23-monooxygenase (3); Phytohormone action > brassinosteroid > biosynthesis > 6-deoxocastasterone 6-oxidase (BR6OX) (4)

Phytohormone action > brassinosteroid > biosynthesis > steroid 22-alpha-hydroxylase (DWF4) (1):
TAR381G1306

Phytohormone action > brassinosteroid > biosynthesis > steroid 3-dehydrogenase (CPD) (3):
TAR626G0422, TAR633G0550, TAR636G2517

Phytohormone action > brassinosteroid > biosynthesis > steroid 5-alpha-reductase (DET2) (1):
TAR623G0072

Phytohormone action > brassinosteroid > biosynthesis > 3-epi-6-deoxocathasterone 23-monooxygenase (3):
TAR381G1300 TAR626G0422 TAR628G1699

Phytohormone action > brassinosteroid > biosynthesis > 6-deoxocastasterone 6-oxidase (BR6OX) (4):
- TAR371G1008
- TAR629G1468
- TAR374G0304
- TAR622G0479
